UMP biosynthesis via salvage pathway in Caligus rogercresseyi

Class: Pyrimidine metabolism. Proteins placed by automatic annotation (unreviewed entries).

Sub-pathway: UMP from uridine
Step 1 of 1: uridine/cytidine kinase (EC 2.7.1.48). Genes: UCK (C1BP90)
  cytidine + ATP = CMP + ADP + H(+) [RHEA:24674]
  uridine + ATP = UMP + ADP + H(+) [RHEA:16825]
